Organism: Vibrio sagamiensis NBRC 104589. Proteins placed by automatic annotation (unreviewed entries).

Sub-pathway: L-leucine from 3-methyl-2-oxobutanoate
Step 1 of 4: 2-isopropylmalate synthase (EC 2.3.3.13). Genes: leuA (VSA01S_03990, A0A511QAM0)
  3-methyl-2-oxobutanoate + acetyl-CoA + H2O = (2S)-2-isopropylmalate + CoA + H(+) [RHEA:21524]
Step 2 of 4: 3-isopropylmalate dehydratase (EC 4.2.1.33). Genes: leuD (VSA01S_04020, A0A511QAG8), leuC (VSA01S_04010, A0A511QAH0)
  (2R,3S)-3-isopropylmalate = (2S)-2-isopropylmalate [RHEA:32287]
Step 3 of 4: 3-isopropylmalate dehydrogenase (EC 1.1.1.85). Genes: leuB (VSA01S_04000, A0A511QAL6)
  (2R,3S)-3-isopropylmalate + NAD(+) = 4-methyl-2-oxopentanoate + CO2 + NADH [RHEA:32271]
Step 4 of 4: branched-chain-amino-acid transaminase (EC 2.6.1.42). Genes: ilvE (VSA01S_23900, A0A511QG41)
  L-leucine + 2-oxoglutarate = 4-methyl-2-oxopentanoate + L-glutamate [RHEA:18321]
  L-isoleucine + 2-oxoglutarate = (S)-3-methyl-2-oxopentanoate + L-glutamate [RHEA:24801]
  L-valine + 2-oxoglutarate = 3-methyl-2-oxobutanoate + L-glutamate [RHEA:24813]

Pathway: L-leucine biosynthesis (amino-acid biosynthesis) in Vibrio sagamiensis NBRC 104589.
